Transport, extracellular in Leuconostoc argentinum KCTC 3773 (part 1 of 2)
Subsystem of AGORA2 Leuconostoc argentinum KCTC 3773, a genome-scale metabolic model of Leuconostoc argentinum KCTC 3773, version 2.01. It holds 152 reactions and 115 genes.
Reactions are grouped by the subsystem they have in other AGORA2 strains.

- meso-2,6-Diaminoheptanedioate [extracellular] + H+ [extracellular] <=> meso-2,6-Diaminoheptanedioate [cytoplasm] + H+ [cytoplasm]. meso-2,6-Diaminoheptanedioate transport via proton symport, reversible, no gene assigned.
- 2-Demethylmenaquinone 8 [extracellular] + ATP [cytoplasm] + H2O [cytoplasm] => 2-Demethylmenaquinone 8 [cytoplasm] + ADP [cytoplasm] + H+ [cytoplasm] + phosphate [cytoplasm]. 2-Demethylmenaquinone 8 uptake via ABC transporter, no gene assigned.
- 2-Oxobutanoate [extracellular] + H+ [extracellular] <=> 2-Oxobutanoate [cytoplasm] + H+ [cytoplasm]. 2-Oxobutanoate transport via proton symport, reversible, no gene assigned.
- 4-Aminobenzoate [extracellular] + H+ [extracellular] => 4-Aminobenzoate [cytoplasm] + H+ [cytoplasm]. 4-aminobenzoic acid transport via proton symport, no gene assigned.
- Acetaldehyde [extracellular] <=> Acetaldehyde [cytoplasm]. Acetaldehyde Reversible Transport, no gene assigned. MetaNetX MNXR95212.
- N-acetyl-D-glucosamine [extracellular] + H+ [extracellular] => N-acetyl-D-glucosamine [cytoplasm] + H+ [cytoplasm]. N-acetylglucosamine transport via proton symport irreversible, no gene assigned.
- N-acetyl-D-glucosamine [extracellular] + Phosphoenolpyruvate [cytoplasm] => N-acetyl-D-glucosamine 6-phosphate(2-) [cytoplasm] + Pyruvate [cytoplasm]. N-Acetyl-D-glucosamine transport via PEP:Pyr PTS (EC 2.7.1.69), encoded by g.28083.CDS.591 and g.28083.CDS.311 and unknown genes. MetaNetX MNXR81468.
- (R)-Acetoin [extracellular] <=> (R)-Acetoin [cytoplasm]. R acetoin diffusion, no gene assigned.
- Acetate [extracellular] <=> Acetate [cytoplasm]. acetate transporter, no gene assigned.
- Adenosine [extracellular] + H+ [extracellular] <=> Adenosine [cytoplasm] + H+ [cytoplasm]. Adenosine Transport Cnt3, no gene assigned. MetaNetX MNXR491.
- L-alanyl-L-aspartate [extracellular] + ATP [cytoplasm] + H2O [cytoplasm] => ADP [cytoplasm] + L-alanyl-L-aspartate [cytoplasm] + H+ [cytoplasm] + phosphate [cytoplasm]. L-alanyl-L-aspartate transport via ABC system, encoded by g.28083.CDS.328 or g.28083.CDS.214 or g.28083.CDS.617 or g.28083.CDS.996 or g.28083.CDS.640 or g.28083.CDS.860 or g.28083.CDS.764 or g.28083.CDS.437 or g.28083.CDS.642 or g.28083.CDS.336 or g.28083.CDS.793. MetaNetX MNXR66728.
- L-alanyl-L-glutamine [extracellular] + ATP [cytoplasm] + H2O [cytoplasm] => ADP [cytoplasm] + L-alanyl-L-glutamine [cytoplasm] + H+ [cytoplasm] + phosphate [cytoplasm]. L-alanyl-L-glutamine transport via ABC system, encoded by g.28083.CDS.328 or g.28083.CDS.214 or g.28083.CDS.996 or g.28083.CDS.617 or g.28083.CDS.860 or g.28083.CDS.640 or g.28083.CDS.764 or g.28083.CDS.437 or g.28083.CDS.642 or g.28083.CDS.336 or g.28083.CDS.793. MetaNetX MNXR66733.
- L-alanyl-L-glutamate [extracellular] + ATP [cytoplasm] + H2O [cytoplasm] => ADP [cytoplasm] + L-alanyl-L-glutamate [cytoplasm] + H+ [cytoplasm] + phosphate [cytoplasm]. L-alanyl-L-glutamate transport via ABC system, encoded by g.28083.CDS.328 or g.28083.CDS.214 or g.28083.CDS.617 or g.28083.CDS.996 or g.28083.CDS.860 or g.28083.CDS.640 or g.28083.CDS.336 or g.28083.CDS.793 or g.28083.CDS.764 or g.28083.CDS.642 or g.28083.CDS.437. MetaNetX MNXR27782.
- L-alanylglycine [extracellular] + ATP [cytoplasm] + H2O [cytoplasm] => ADP [cytoplasm] + L-alanylglycine [cytoplasm] + H+ [cytoplasm] + phosphate [cytoplasm]. L-alanylglycine transport via ABC system, encoded by g.28083.CDS.328 or g.28083.CDS.214 or g.28083.CDS.617 or g.28083.CDS.996 or g.28083.CDS.640 or g.28083.CDS.860 or g.28083.CDS.642 or g.28083.CDS.437 or g.28083.CDS.764 or g.28083.CDS.793 or g.28083.CDS.336. MetaNetX MNXR66734.
- L-alanyl-L-histidine [extracellular] + ATP [cytoplasm] + H2O [cytoplasm] => ADP [cytoplasm] + L-alanyl-L-histidine [cytoplasm] + H+ [cytoplasm] + phosphate [cytoplasm]. L-alanyl-L-histidine transport via ABC system, encoded by g.28083.CDS.214 or g.28083.CDS.328 or g.28083.CDS.996 or g.28083.CDS.617 or g.28083.CDS.860 or g.28083.CDS.640 or g.28083.CDS.336 or g.28083.CDS.793 or g.28083.CDS.764 or g.28083.CDS.642 or g.28083.CDS.437. MetaNetX MNXR66735.
- L-alanyl-L-leucine [extracellular] + ATP [cytoplasm] + H2O [cytoplasm] => ADP [cytoplasm] + L-alanyl-L-leucine [cytoplasm] + H+ [cytoplasm] + phosphate [cytoplasm]. L-alanyl-L-leucine transport via ABC system, encoded by g.28083.CDS.328 or g.28083.CDS.214 or g.28083.CDS.617 or g.28083.CDS.996 or g.28083.CDS.640 or g.28083.CDS.860 or g.28083.CDS.764 or g.28083.CDS.437 or g.28083.CDS.642 or g.28083.CDS.336 or g.28083.CDS.793. MetaNetX MNXR66736.
- L-alanine [extracellular] <=> L-alanine [cytoplasm]. Transport of Alanine via Pat4, encoded by 886872.3.1222.peg or 886872.3.1724.peg.
- L-alanyl-L-threonine [extracellular] + ATP [cytoplasm] + H2O [cytoplasm] => ADP [cytoplasm] + L-alanyl-L-threonine [cytoplasm] + H+ [cytoplasm] + phosphate [cytoplasm]. L-alanyl-L-threonine transport via ABC system, encoded by g.28083.CDS.214 or g.28083.CDS.328 or g.28083.CDS.617 or g.28083.CDS.996 or g.28083.CDS.860 or g.28083.CDS.640 or g.28083.CDS.793 or g.28083.CDS.336 or g.28083.CDS.642 or g.28083.CDS.437 or g.28083.CDS.764. MetaNetX MNXR79909.
- Allantoin [extracellular] + H+ [extracellular] <=> Allantoin [cytoplasm] + H+ [cytoplasm]. Allatoin transport in via proton symport, encoded by g.28083.CDS.1742. MetaNetX MNXR81660.
- Arbutin [extracellular] + Phosphoenolpyruvate [cytoplasm] => Arbutin 6-phosphate [cytoplasm] + Pyruvate [cytoplasm]. arbutin transport via PEP:Pyr PTS, encoded by g.28083.CDS.1040 and g.28083.CDS.1040 and g.28083.CDS.311 and g.28083.CDS.1040 and g.28083.CDS.591. MetaNetX MNXR27756.
- L-arabinose [extracellular] + H+ [extracellular] <=> L-arabinose [cytoplasm] + H+ [cytoplasm]. L-arabinose transport via proton symport, encoded by g.28083.CDS.708. MetaNetX MNXR775.
- Arsenobetaine [extracellular] + ATP [cytoplasm] + H2O [cytoplasm] => ADP [cytoplasm] + Arsenobetaine [cytoplasm] + H+ [cytoplasm] + phosphate [cytoplasm]. arsenobetaine transport in via ABC system, encoded by g.28083.CDS.773 and g.28083.CDS.773 and g.28083.CDS.240. MetaNetX MNXR79898.
- L-asparagine [extracellular] + H+ [extracellular] <=> L-asparagine [cytoplasm] + H+ [cytoplasm]. L-asparagine reversible transport via proton symport, no gene assigned. MetaNetX MNXR849.
- ATP [cytoplasm] + Biotin [extracellular] + H2O [cytoplasm] => ADP [cytoplasm] + Biotin [cytoplasm] + H+ [cytoplasm] + phosphate [cytoplasm]. Biotin transport via ABC system, encoded by 886872.3.309_16.peg. MetaNetX MNXR27598.
- Benzamide [extracellular] + H+ [extracellular] <=> Benzamide [cytoplasm] + H+ [cytoplasm]. Benzamide transport via proton symport, no gene assigned.
- benzoate [cytoplasm] => benzoate [extracellular]. beta-glucuronidase reaction product export Benzoate, no gene assigned.
- calcium(2+) [extracellular] + H+ [cytoplasm] => calcium(2+) [cytoplasm] + H+ [extracellular]. Calcium transport via proton antiport, irreversible, no gene assigned. MetaNetX MNXR1036.
- ATP [cytoplasm] + Cadmium [cytoplasm] + H2O [cytoplasm] => ADP [cytoplasm] + Cadmium [extracellular] + H+ [cytoplasm] + phosphate [cytoplasm]. cadmium transport out via ABC system (EC 3.6.3.3, 3.6.3.46), encoded by g.28083.CDS.1317 or g.28083.CDS.1532 or g.28083.CDS.1207. MetaNetX MNXR19981.
- cellobiose [extracellular] + Phosphoenolpyruvate [cytoplasm] => 6-Phospho-beta-D-glucosyl-(1,4)-D-glucose [cytoplasm] + Pyruvate [cytoplasm]. cellobiose transport via PEPPyr PTS, encoded by (g.28083.CDS.850 and g.28083.CDS.975) or g.28083.CDS.283 or g.28083.CDS.607. MetaNetX MNXR66727.
- ATP [cytoplasm] + L-cysteinylglycine [extracellular] + H2O [cytoplasm] => ADP [cytoplasm] + L-cysteinylglycine [cytoplasm] + H+ [cytoplasm] + phosphate [cytoplasm]. L-cysteinylglycine transport via ABC system, encoded by g.28083.CDS.214 or g.28083.CDS.328 or g.28083.CDS.617 or g.28083.CDS.996 or g.28083.CDS.640 or g.28083.CDS.860 or g.28083.CDS.793 or g.28083.CDS.336 or g.28083.CDS.642 or g.28083.CDS.437 or g.28083.CDS.764. MetaNetX MNXR1130.
- CO2 [extracellular] <=> CO2 [cytoplasm]. CO2 Transporter via Diffusion, no gene assigned. MetaNetX MNXR96810.
- cytosine [extracellular] + H+ [extracellular] <=> cytosine [cytoplasm] + H+ [cytoplasm]. cytosine transport inout via proton symporter, encoded by g.28083.CDS.1742. MetaNetX MNXR1308.
- ATP [cytoplasm] + crotonobetaine [extracellular] + H2O [cytoplasm] => ADP [cytoplasm] + crotonobetaine [cytoplasm] + H+ [cytoplasm] + phosphate [cytoplasm]. Crotono-betaine ABC transport, encoded by g.28083.CDS.773 and g.28083.CDS.240 and g.28083.CDS.773. MetaNetX MNXR1315.
- ATP [cytoplasm] + Co2+ [extracellular] + H2O [cytoplasm] => ADP [cytoplasm] + Co2+ [cytoplasm] + H+ [cytoplasm] + phosphate [cytoplasm]. Cobalt transport via ABC system, no gene assigned. MetaNetX MNXR82019.
- Diacetyl [cytoplasm] + H+ [extracellular] => Diacetyl [extracellular] + H+ [cytoplasm]. diacetyl transport out via proton antiport, no gene assigned.
- D-alanine [extracellular] + H+ [extracellular] <=> D-alanine [cytoplasm] + H+ [cytoplasm]. D-Alanine Transport via Proton Symport, encoded by g.28083.CDS.1666 or g.28083.CDS.1574 or (unknown gene and (g.28083.CDS.1574 or g.28083.CDS.1666)). MetaNetX MNXR97135.
- ATP [cytoplasm] + Dextrin [extracellular] + H2O [cytoplasm] => ADP [cytoplasm] + Dextrin [cytoplasm] + H+ [cytoplasm] + phosphate [cytoplasm]. Dextrin uptake via ABC transporter, no gene assigned.
- ATP [cytoplasm] + Gemcitabine [extracellular] + H2O [cytoplasm] => ADP [cytoplasm] + Gemcitabine [cytoplasm] + H+ [cytoplasm] + phosphate [cytoplasm]. Gemcitabine (2,2-difluorodeoxycytidine) Purine nucleoside ABC transporter, no gene assigned.
- 2,2-Difluorodeoxyuridine [cytoplasm] => 2,2-Difluorodeoxyuridine [extracellular]. 2,2-Difluorodeoxyuridine export, no gene assigned.
- H+ [extracellular] + D-serine [extracellular] <=> H+ [cytoplasm] + D-serine [cytoplasm]. d_Serine transport via proton symport, encoded by g.28083.CDS.1666 or g.28083.CDS.1574. MetaNetX MNXR1803.
- H+ [extracellular] + D-lactate [extracellular] <=> H+ [cytoplasm] + D-lactate [cytoplasm]. D-Lactate Transport via Proton Symport, no gene assigned. MetaNetX MNXR97838.
- H+ [cytoplasm] + D-lactate [extracellular] + L-malate [cytoplasm] + Sodium [extracellular] <=> H+ [extracellular] + D-lactate [cytoplasm] + L-malate [extracellular] + Sodium [cytoplasm]. Na+ lactate / malate H+ antiporter, encoded by g.28083.CDS.1169. MetaNetX MNXR27595.
- 2 H+ [extracellular] + L-lactate [cytoplasm] + L-malate [extracellular] + Sodium [cytoplasm] <=> 2 H+ [cytoplasm] + L-lactate [extracellular] + L-malate [cytoplasm] + Sodium [extracellular]. malate-H+/na1[c]-lactate antiporter, encoded by g.28083.CDS.1169. MetaNetX MNXR27803.
- L-malate [extracellular] + Sodium [extracellular] <=> L-malate [cytoplasm] + Sodium [cytoplasm]. na1[c]/malate symporter, encoded by g.28083.CDS.1169. MetaNetX MNXR27594.
- Ethanol [extracellular] + H+ [extracellular] <=> Ethanol [cytoplasm] + H+ [cytoplasm]. ethanol reversible transport via proton symport, no gene assigned.
- ATP [cytoplasm] + Fe2+ [extracellular] + H2O [cytoplasm] => ADP [cytoplasm] + Fe2+ [cytoplasm] + H+ [cytoplasm] + phosphate [cytoplasm]. iron (II) transport via ABC system, no gene assigned. MetaNetX MNXR2211.
- ATP [cytoplasm] + Fe3+ [extracellular] + H2O [cytoplasm] => ADP [cytoplasm] + Fe3+ [cytoplasm] + H+ [cytoplasm] + phosphate [cytoplasm]. iron (III) transport via ABC system (EC 3.6.3.30), no gene assigned. MetaNetX MNXR2227.
- ATP [cytoplasm] + Folate [cytoplasm] + H2O [cytoplasm] => ADP [cytoplasm] + Folate [extracellular] + H+ [cytoplasm] + phosphate [cytoplasm]. Folate Transport by ABCa11, encoded by 886872.3.64_26.peg or 886872.3.65_27.peg or 886872.3.66_27.peg.
- D-Fructose [extracellular] + Phosphoenolpyruvate [cytoplasm] => D-Fructose 1-phosphate [cytoplasm] + Pyruvate [cytoplasm]. D-fructose transport via PEP:Pyr PTS, encoded by (g.28083.CDS.1220 or g.28083.CDS.1406 or g.28083.CDS.1170) and g.28083.CDS.591 and g.28083.CDS.311 and (g.28083.CDS.1220 or g.28083.CDS.1170 or g.28083.CDS.1406) and (g.28083.CDS.1406 or g.28083.CDS.1170 or g.28083.CDS.1220). MetaNetX MNXR82881.
- galactitol [extracellular] + Phosphoenolpyruvate [cytoplasm] => Galactitol 1-phosphate [cytoplasm] + Pyruvate [cytoplasm]. Galactitol transport via PEP:Pyr PTS, encoded by unknown gene and g.28083.CDS.311 and g.28083.CDS.591 and unknown genes. MetaNetX MNXR2532.
- ATP [cytoplasm] + D-Galactose [extracellular] + H2O [cytoplasm] => ADP [cytoplasm] + D-Galactose [cytoplasm] + H+ [cytoplasm] + phosphate [cytoplasm]. D-galactose transport via ABC system (EC 3.6.3.17), no gene assigned. MetaNetX MNXR50923.
- D-Galactose [extracellular] <=> D-Galactose [cytoplasm]. Galactose Transport (Uniport), no gene assigned. MetaNetX MNXR100025.
- D-Galactose [extracellular] + 2 H+ [extracellular] => D-Galactose [cytoplasm] + 2 H+ [cytoplasm]. D-Galactose Transport via Proton Symport, encoded by g.28083.CDS.708 or g.28083.CDS.280 or g.28083.CDS.699.
- D-Glucosamine [extracellular] + Phosphoenolpyruvate [cytoplasm] => D-Glucosamine 6-phosphate [cytoplasm] + Pyruvate [cytoplasm]. D-glucosamine transport via PEP:Pyr PTS, encoded by g.28083.CDS.591 and g.28083.CDS.311. MetaNetX MNXR2545.
- ATP [cytoplasm] + gamma-butyrobetaine [extracellular] + H2O [cytoplasm] => ADP [cytoplasm] + gamma-butyrobetaine [cytoplasm] + H+ [cytoplasm] + phosphate [cytoplasm]. gbbtn[c] ABC transport, encoded by g.28083.CDS.773 and g.28083.CDS.240 and g.28083.CDS.773. MetaNetX MNXR93926.
- glycolaldehyde [extracellular] <=> glycolaldehyde [cytoplasm]. Glycoaldehydye reversible transport, no gene assigned. MetaNetX MNXR2566.
- D-gluconate [extracellular] + H+ [extracellular] <=> D-gluconate [cytoplasm] + H+ [cytoplasm]. D-gluconate transport via proton symport, reversible, encoded by g.28083.CDS.1457. MetaNetX MNXR2667.
- ATP [cytoplasm] + D-glucose [extracellular] + H2O [cytoplasm] => ADP [cytoplasm] + D-glucose [cytoplasm] + H+ [cytoplasm] + phosphate [cytoplasm]. D-glucose transport via ABC system (EC 3.6.3.17), no gene assigned. MetaNetX MNXR93922.
- D-glucose [extracellular] + Phosphoenolpyruvate [cytoplasm] => D-Glucose 6-phosphate [cytoplasm] + Pyruvate [cytoplasm]. D-glucose transport via PEP:Pyr PTS, encoded by unknown gene and g.28083.CDS.311 and unknown gene and g.28083.CDS.591 and unknown gene. MetaNetX MNXR93928.
- D-glucose [extracellular] + H+ [extracellular] => D-glucose [cytoplasm] + H+ [cytoplasm]. D-glucose transport in via proton symport, encoded by g.28083.CDS.699 or g.28083.CDS.280. MetaNetX MNXR93933.
- ATP [cytoplasm] + L-glutamine [extracellular] + H2O [cytoplasm] => ADP [cytoplasm] + L-glutamine [cytoplasm] + H+ [cytoplasm] + phosphate [cytoplasm]. L-glutamine transport via ABC system (EC 3.6.3.21), encoded by g.28083.CDS.222 and unknown genes. MetaNetX MNXR2704.
- ATP [cytoplasm] + Glycyl-L-asparagine [extracellular] + H2O [cytoplasm] => ADP [cytoplasm] + Glycyl-L-asparagine [cytoplasm] + H+ [cytoplasm] + phosphate [cytoplasm]. Glycyl-L-asparagine transport via ABC system, encoded by g.28083.CDS.328 or g.28083.CDS.214 or g.28083.CDS.617 or g.28083.CDS.996 or g.28083.CDS.860 or g.28083.CDS.640 or g.28083.CDS.437 or g.28083.CDS.642 or g.28083.CDS.764 or g.28083.CDS.793 or g.28083.CDS.336. MetaNetX MNXR66738.
- ATP [cytoplasm] + Glycyl-L-aspartate [extracellular] + H2O [cytoplasm] => ADP [cytoplasm] + Glycyl-L-aspartate [cytoplasm] + H+ [cytoplasm] + phosphate [cytoplasm]. Glycyl-L-aspartate transport via ABC system, encoded by g.28083.CDS.214 or g.28083.CDS.328 or g.28083.CDS.996 or g.28083.CDS.617 or g.28083.CDS.860 or g.28083.CDS.640 or g.28083.CDS.764 or g.28083.CDS.437 or g.28083.CDS.642 or g.28083.CDS.336 or g.28083.CDS.793. MetaNetX MNXR66732.
- ATP [cytoplasm] + glycine betaine [extracellular] + H2O [cytoplasm] => ADP [cytoplasm] + glycine betaine [cytoplasm] + H+ [cytoplasm] + phosphate [cytoplasm]. Glycine betaine transport via ABC system, encoded by (g.28083.CDS.773 and g.28083.CDS.240 and g.28083.CDS.773) or g.28083.CDS.1025 or g.28083.CDS.1269 or g.28083.CDS.1639 or g.28083.CDS.240. MetaNetX MNXR2744.
- ATP [cytoplasm] + Gly-Cys [extracellular] + H2O [cytoplasm] => ADP [cytoplasm] + Gly-Cys [cytoplasm] + H+ [cytoplasm] + phosphate [cytoplasm]. Gly-Cys ABC transporter, encoded by g.28083.CDS.214 or g.28083.CDS.328 or g.28083.CDS.996 or g.28083.CDS.617 or g.28083.CDS.860 or g.28083.CDS.640 or g.28083.CDS.336 or g.28083.CDS.793 or g.28083.CDS.764 or g.28083.CDS.437 or g.28083.CDS.642. MetaNetX MNXR29608.
- Glycerol [cytoplasm] <=> Glycerol [extracellular]. Glycerol Transport via Channel, encoded by g.28083.CDS.1062. MetaNetX MNXR100343.
- ATP [cytoplasm] + Glycyl-L-glutamine [extracellular] + H2O [cytoplasm] => ADP [cytoplasm] + Glycyl-L-glutamine [cytoplasm] + H+ [cytoplasm] + phosphate [cytoplasm]. Glycyl-L-glutamine transport via ABC system, encoded by g.28083.CDS.328 or g.28083.CDS.214 or g.28083.CDS.996 or g.28083.CDS.617 or g.28083.CDS.860 or g.28083.CDS.640 or g.28083.CDS.642 or g.28083.CDS.437 or g.28083.CDS.764 or g.28083.CDS.793 or g.28083.CDS.336. MetaNetX MNXR66739.
- ATP [cytoplasm] + Glycyl-L-glutamate [extracellular] + H2O [cytoplasm] => ADP [cytoplasm] + Glycyl-L-glutamate [cytoplasm] + H+ [cytoplasm] + phosphate [cytoplasm]. Glycyl-L-glutamate transport via ABC system, encoded by g.28083.CDS.214 or g.28083.CDS.328 or g.28083.CDS.996 or g.28083.CDS.617 or g.28083.CDS.860 or g.28083.CDS.640 or g.28083.CDS.793 or g.28083.CDS.336 or g.28083.CDS.642 or g.28083.CDS.437 or g.28083.CDS.764. MetaNetX MNXR66729.
- Glycylleucine [extracellular] + H+ [extracellular] => Glycylleucine [cytoplasm] + H+ [cytoplasm]. Transport of Glycylleucine by the Apical Pept1 Amino Acid Transporters, encoded by g.28083.CDS.214 or g.28083.CDS.328 or g.28083.CDS.617 or g.28083.CDS.996 or g.28083.CDS.640 or g.28083.CDS.860 or g.28083.CDS.793 or g.28083.CDS.336 or g.28083.CDS.642 or g.28083.CDS.437 or g.28083.CDS.764. MetaNetX MNXR100350.
- ATP [cytoplasm] + Glycyl-L-methionine [extracellular] + H2O [cytoplasm] => ADP [cytoplasm] + Glycyl-L-methionine [cytoplasm] + H+ [cytoplasm] + phosphate [cytoplasm]. Glycyl-L-methionine transport via ABC system, encoded by g.28083.CDS.328 or g.28083.CDS.214 or g.28083.CDS.617 or g.28083.CDS.996 or g.28083.CDS.640 or g.28083.CDS.860 or g.28083.CDS.793 or g.28083.CDS.336 or g.28083.CDS.642 or g.28083.CDS.437 or g.28083.CDS.764. MetaNetX MNXR66730.
- ATP [cytoplasm] + Glycylphenylalanine [extracellular] + H2O [cytoplasm] => ADP [cytoplasm] + Glycylphenylalanine [cytoplasm] + H+ [cytoplasm] + phosphate [cytoplasm]. Glycyl-L-phenylalanine transport via ABC system, encoded by g.28083.CDS.214 or g.28083.CDS.328 or g.28083.CDS.996 or g.28083.CDS.617 or g.28083.CDS.640 or g.28083.CDS.860 or g.28083.CDS.764 or g.28083.CDS.437 or g.28083.CDS.642 or g.28083.CDS.336 or g.28083.CDS.793. MetaNetX MNXR29610.
- ATP [cytoplasm] + Glycylproline [extracellular] + H2O [cytoplasm] => ADP [cytoplasm] + Glycylproline [cytoplasm] + H+ [cytoplasm] + phosphate [cytoplasm]. Glycyl-L-proline transport via ABC system, encoded by g.28083.CDS.214 or g.28083.CDS.328 or g.28083.CDS.996 or g.28083.CDS.617 or g.28083.CDS.860 or g.28083.CDS.640 or g.28083.CDS.764 or g.28083.CDS.642 or g.28083.CDS.437 or g.28083.CDS.336 or g.28083.CDS.793. MetaNetX MNXR27780.